One subsystem of AGORA2 Lactobacillus vaginalis ERR2221166, a genome-scale metabolic model of Lactobacillus vaginalis ERR2221166, version 2.01: 3 reactions and 3 genes.
Reactions are grouped by the subsystem they have in other AGORA2 strains.

reaction | equation | compartment | EC | gene rule | PMID
glutamate racemase | D-Glutamate ⇌ L-glutamate | cytoplasm | 5.1.1.3 | ERR2221166.contigs.RAST.CDS.399 | -
Glutamine Synthetase | ATP + L-glutamate + Ammonium → ADP + L-glutamine + H+ + phosphate | cytoplasm | 6.3.1.2 | ERR2221166.contigs.RAST.CDS.237 | -
glutaminase | L-glutamine + H2O → L-glutamate + Ammonium | cytoplasm | 1.4.1.13, 1.4.7.1, 3.5.1.2, 3.5.1.38, 4.3.3.6, 6.3.4.2, 6.3.5.2, 6.3.5.4, 6.3.5.5 | ERR2221166.contigs.RAST.CDS.1120 | -

Subsystem: Glutamate metabolism